Organism: Arabidopsis thaliana
Source: PlantRegMap
Method: promoter motif matches that lie in conserved elements or pass the FunTFBS conservation filter

Targets with a functional binding site (FunTFBS) (60):
AR192, AT-HSFA7B, AT-HSFB2B, AT1G07885, AT1G19290, AT1G19715, AT1G21550, AT1G26270, AT1G30070, AT1G33850, AT1G35660, AT1G66080, AT1G67920, AT1G70209, AT1G71000, AT1G80520, AT2G02750, AT2G29500, AT3G09440, AT3G12050, AT3G53830, AT4G15545, AT4G33660, AT4G38060, AT5G12110,
AT5G47160, AT5G51440, AT5G58110, BIL4, BZIP28, CDSP32, cpHsc70-1, DIP2, EPR1, EYE, FLP1, ftsh4, HIP1, HSFA2, HSFA7A, HSP23.6-MITO, HSP60, HSP70, Hsp70-15, Hsp89.1, HSP90.1, IKU2, J3, LAC5, MBF1C,
MSH7, NAC2, PHB2, ROF1, SCL33, TAF7, TIN1, TIP3;1, UBC2, UBC23

Targets with a motif in a conserved element (207):
GAMMA CA1, AT5G04840, MYB43, AT1G26730, BUG22, GLY2, AT4G13550, COBL2, BSM, AT3G45820, AT2G36810, SR45a, CAD2, AT1G13640, CAD3, AT2G36030, AT3G02500, MIR156h, ACL5, BRCA2(IV), AT5G64572, ASIL1, AT1G31335, AT5G04610, AT1G74240,
AT1G26800, PWP2, AT2G47720, AT3G27100, BIOF, AT5G39785, AT4G31510, AT3G55573, SR30, AT4G38225, AT5G54165, AT5G58480, HD2C, J2, AT5G19840, AGO1, ARLA1A, AT2G20950, AT2G32520, AT4G30845, AT5G01260, AT4G31150, AT5G18970, Hsp70b, AT1G09150,
AT3G03610, AT2G22110, AT4G24440, AT2G45700, AT1G08400, AT3G57810, ABP1, SYTD, DREB2A, AT1G22270, GLIP5, AT5G57250, AT5G54940, AT3G45440, AT1G08440, AT5G42220, VIN3, pde191, TPR5, NRT1:2, DRL1, AT4G29310, AT4G30490, GIS2, HSP81-3,
BI1, AT1G31485, AT1G16040, AT1G14205, FIB, AT2G38600, AT4G03250, AT3G49720, AT1G72660, AT2G20560, AT2G38480, AT4G26390, MAC5A, AT4G05430, TOPP1, AT3G25013, PSAT, RBL14, CR88, AT2G22100, DAR6, AT5G06550, AT3G16610, AT4G14270, AT2G20784,
AT2G12200, AT2G07696, AT4G10330, AT1G01920, AT4G02425, NAC074, MAC5B, AT3G06105, BGAL16, AT1G23280, AT4G17585, AT5G03460, AT2G20940, AT1G48570, AT1G22960, NIP7;1, AT1G20130, AT3G46210, AT2G43370, KAT2, AT4G09150, AT2G48130, AT5G37960, AT1G26660, AT2G41160,
FC2, DER1, AT1G05562, AT3G47543, AT5G25990, CYTC-2, RPN12a, MYB21, AT2G40290, MTHSC70-2, AT1G11690, AT4G10110, CPN60A, AT5G07610, AT3G26890, GSTU2, AT3G14200, AT2G12280, PBG1, AT1G14200, AT5G47570, RABA2b, AT5G63070, AT3G09980, AT1G11100,
Hsp70-2, CPN10, AT5G49555, AT5G09655, AT2G21040, FTSH12, SGT1A, AT5G48570, PUM12, AT2G35360, AT1G11684, AT1G80200, AT1G22110, SDH1-2, AT2G30710, AT4G34290, AT1G35350, AT3G48220, RTFL18, AT3G47550, AT1G04570, AT2G22120, RKD5, RPL10B, RVE1,
CPN20, AT1G03150, AT5G35960, HSFB2A, HSC70-1, AT5G41950, AT1G65220, PRF3, PGK, AT5G60270, AT2G47630, AT5G07600, AT5G52540, AT3G07150, AT5G66500, GSTF7, AT1G54050, CSD3, AT5G24080, CAD5, AT1G03070, AT2G46787, ZAT6, HSP17.4, AT1G77420,
AT1G52630, LSU2, AT1G07330, ATCG00110, EPF2, MGT7, EDA4

Regulon: HSFA6B targets
Transcription factor gene: AT3G22830
Family: HSF
Product: heat shock transcription factor A6B
